Organism: Megasphaera paucivorans. Proteins placed by automatic annotation (unreviewed entries).

Sub-pathway: dUMP from dCTP
Step 1 of 1: dCTP deaminase (dUMP-forming) (EC 3.5.4.30). Genes: dcd (SAMN05660299_00437, A0A1G9REJ0)
  dCTP + 2 H2O = dUMP + NH4(+) + diphosphate [RHEA:19205]

Pathway: dUMP biosynthesis (pyrimidine metabolism) in Megasphaera paucivorans.
